Organism: Rattus norvegicus (translated from human by orthology)
Evidence: text mining, prediction, high-throughput screens or automatic expansion of pathway diagrams; not curated as such by hand

Text-mined or predicted regulation:
Transcription factors without a cited paper, each regulates transcription of [this gene product]: Ep300 [ENCODE-distal]

Target: A6K8B4
Identifier: A6K8B4